DTDP-L-rhamnose biosynthesis in Leptospira interrogans serovar Lai str. 56601

Class: Carbohydrate biosynthesis. Proteins placed by automatic annotation (unreviewed entries).

Member: dTDP-4-dehydrorhamnose 3,5-epimerase (EC 5.1.3.13). Genes: rfbC (LA_1659, G1UB27)
  dTDP-4-dehydro-6-deoxy-alpha-D-glucose = dTDP-4-dehydro-beta-L-rhamnose [RHEA:16969]
Member: dTDP-4-dehydrorhamnose reductase (EC 1.1.1.133). Genes: rfbD (LA_1660, Q8F5L8)
  dTDP-beta-L-rhamnose + NADP(+) = dTDP-4-dehydro-beta-L-rhamnose + NADPH + H(+) [RHEA:21796]
